A KEGG organism pathway
Organism: Devosia rhizoryzae (Prokaryotes > Bacteria > Alphaproteobacteria > Devosia)
Genes are placed on KEGG's reference pathway by orthology. The organism may not use every step.

Reactions:
* Nicotinate D-ribonucleotide <=> Deamino-NAD+. ATP + Nicotinate D-ribonucleotide <=> Diphosphate + Deamino-NAD+ (R03005, EC 2.7.7.18). Catalysed by nicotinate-nucleotide adenylyltransferase: JI748_16215.
* Deamino-NAD+ => NAD+. ATP + Deamino-NAD+ + Ammonia <=> AMP + Diphosphate + NAD+ (R00189, EC 6.3.1.5). Catalysed by NAD+ synthase: nadE (JI748_03325), JI748_08760.
* Succinate semialdehyde => Succinate. Succinate semialdehyde + NAD+ + H2O <=> Succinate + NADH + H+ (R00713, EC 1.2.1.16). Catalysed by succinate-semialdehyde dehydrogenase / glutarate-semialdehyde dehydrogenase: JI748_10885.
* Succinate semialdehyde => Succinate. Succinate semialdehyde + NADP+ + H2O <=> Succinate + NADPH + H+ (R00714, EC 1.2.1.16, 1.2.1.79). Catalysed by succinate-semialdehyde dehydrogenase / glutarate-semialdehyde dehydrogenase: JI748_10885.
* Nicotinate D-ribonucleotide <=> Nicotinate. Nicotinate D-ribonucleotide + Diphosphate + ADP + Orthophosphate <=> Nicotinate + 5-Phospho-alpha-D-ribose 1-diphosphate + ATP + H2O + H+ (R01724, EC 6.3.4.21). Catalysed by nicotinate phosphoribosyltransferase: pncB (JI748_14480).
* Nicotinate D-ribonucleotide => Nicotinate D-ribonucleoside. Nicotinate D-ribonucleotide + H2O <=> Nicotinate D-ribonucleoside + Orthophosphate (R03346, EC 3.1.3.5). Catalysed by 5'/3'-nucleotidase: surE (JI748_07450); 5'-nucleotidase / UDP-sugar diphosphatase: JI748_02050.
* Nicotinate D-ribonucleoside <=> Nicotinate. Nicotinate D-ribonucleoside + Orthophosphate <=> Nicotinate + alpha-D-Ribose 1-phosphate + H+ (R02295, EC 2.4.2.1). Catalysed by purine-nucleoside phosphorylase: deoD (JI748_15910).
* Deamino-NAD+ => Nicotinate D-ribonucleotide. Deamino-NAD+ + H2O <=> AMP + Nicotinate D-ribonucleotide (R03004, EC 3.6.1.22, 3.6.1.9). Catalysed by NAD+ diphosphatase: nudC (JI748_03835); nucleoside triphosphate diphosphatase: mazG (JI748_06285).
* Nicotinamide => Nicotinate. Nicotinamide + H2O <=> Nicotinate + Ammonia (R01268, EC 3.5.1.19). Catalysed by nicotinamidase/pyrazinamidase: pncA (JI748_15265).
* NAD+ => Nicotinamide D-ribonucleotide. NAD+ + H2O <=> AMP + Nicotinamide D-ribonucleotide (R00103, EC 3.6.1.22, 3.6.1.9). Catalysed by NAD+ diphosphatase: nudC; nucleoside triphosphate diphosphatase: mazG.
* Nicotinamide D-ribonucleotide <=> NAD+. ATP + Nicotinamide D-ribonucleotide <=> Diphosphate + NAD+ (R00137, EC 2.7.7.18). Catalysed by nicotinate-nucleotide adenylyltransferase: JI748_16215.
* NAD+ => NADP+. ATP + NAD+ <=> ADP + NADP+ (R00104, EC 2.7.1.23). Catalysed by NAD+ kinase: JI748_05135.
* NAD+ <=> NADP+. NADPH + NAD+ <=> NADP+ + NADH (R00112, EC 1.6.1.1). Catalysed by NAD(P) transhydrogenase: sthA (JI748_12270).
* NAD+ <=> NADP+. NADPH + NAD+ + H+ <=> NADP+ + NADH + H+ (R13176, EC 7.1.1.1). Catalysed by proton-translocating NAD(P)+ transhydrogenase subunit alpha: JI748_00780, JI748_00785; proton-translocating NAD(P)+ transhydrogenase subunit beta: JI748_00775.
* Nicotinamide D-ribonucleotide => Nicotinate D-ribonucleotide. Nicotinamide D-ribonucleotide + H2O <=> Nicotinate D-ribonucleotide + Ammonia (R02322, EC 3.5.1.42). Catalysed by nicotinamide-nucleotide amidase: JI748_06335.
* Nicotinamide D-ribonucleotide => Nicotinamide-beta-riboside. Nicotinamide D-ribonucleotide + H2O <=> Nicotinamide-beta-riboside + Orthophosphate (R02323, EC 3.1.3.5). Catalysed by 5'/3'-nucleotidase: surE; 5'-nucleotidase / UDP-sugar diphosphatase: JI748_02050.
* Nicotinamide-beta-riboside <=> Nicotinamide. Nicotinamide-beta-riboside + Orthophosphate <=> Nicotinamide + alpha-D-Ribose 1-phosphate (R02294, EC 2.4.2.1). Catalysed by purine-nucleoside phosphorylase: deoD.

Name of this pathway: Nicotinate and nicotinamide metabolism - Devosia rhizoryzae
KEGG pathway drh00760
Class: Metabolism > Metabolism of cofactors and vitamins
